One subsystem of AGORA2 Mobiluncus curtisii ATCC 51333, a genome-scale metabolic model of Mobiluncus curtisii ATCC 51333, version 2.01: 4 reactions and 6 genes.
Reactions are grouped by the subsystem they have in other AGORA2 strains.

1. Adenine Phosphoribosyltransferase, EC 2.4.2.7, 2.4.2.8
   Adenine + 5-Phospho-alpha-D-ribose 1-diphosphate => AMP + Diphosphate  (cytoplasm)
   Genes: WP_004009620.1 or HMPREF0388_RS05910

2. Guanine Phosphoribosyltransferase, EC 2.4.2.22, 2.4.2.7, 2.4.2.8
   Guanine + 5-Phospho-alpha-D-ribose 1-diphosphate => GMP + Diphosphate  (cytoplasm)
   Genes: HMPREF0388_RS08310

3. Hypoxanthine Phosphoribosyltransferase (Hypoxanthine), EC 2.4.2.8
   Hypoxanthine + 5-Phospho-alpha-D-ribose 1-diphosphate => IMP + Diphosphate  (cytoplasm)
   Genes: HMPREF0388_RS08310

4. uracil phosphoribosyltransferase, EC 2.4.2.9
   5-Phospho-alpha-D-ribose 1-diphosphate + uracil => Diphosphate + UMP  (cytoplasm)
   Genes: HMPREF0388_RS05785 and (WP_004008595.1 or HMPREF0388_RS00615 or HMPREF0388_RS05785)

Subsystem: Nucleotide salvage pathway